Organism: Cedecea davisae DSM 4568
Category: Metabolic
Propagated by homology from PW002108

## Compounds and other labels in the diagram
a [2-oxoglutarate dehydrogenase E2 protein] N6-dihydrolipoyl-L-lysine; a [2-oxoglutarate dehydrogenase E2 protein] N6-lipoyl-L-lysine; a [2-oxoglutarate dehydrogenase E2 protein] N6-S-succinyldihydrolipoyl-L-lysine; Carbon dioxide; Coenzyme A; Hydrogen Ion; NAD; NADH; Oxoglutaric acid; Succinyl-CoA

## Description
2-oxoglutarate dehydrogenase complex is consisted of oxoglutarate decarboxylase, dihydrolipoyl succinyltransferase and dihydrolipoyl dehydrogenase), which is a rate-limiting enzyme of the citric acid cycle (TCA cycle) in prokaryote. The reaction that catalyzed by 2-oxoglutarate dehydrogenase complex can be generalized as 2-oxoglutarate + coenzyme A + NAD+ → succinyl-CoA + CO2 + NADH. During the OGDHC reaction cycle, 2-oxoglutarate is bound and decarboxylated by E1(o), a thiamin-diphosphate cofactor containing enzyme. The succinyl group is transferred to the lipoyl domain of E2(o) where it is carried to the active site and transferred to coenzyme A, forming succinyl-CoA. During this transfer the lipoyl group is reduced to dihydrolipoyl. The succinyl-CoA is released and the lipoyl domain of E2(o) is oxidized by E3 via transfer of protons to NAD, forming NADH and regenerating the lipoyl group back to lipoyllysine for another cycle. Under aerobic growth conditions the OGDHC not only catalyzes a key reaction in the TCA cycle, it also provides succinyl-CoA for methionine and lysine biosynthesis, the latter pathway also leading to peptidoglycan biosynthesis. The synthesis of the OGDHC is repressed by anaerobiosis and is also subject to glucose repression. It is induced by aerobic growth on acetate. (EcoCyc)

Pathway: 2-Oxoglutarate Decarboxylation to Succinyl-CoA (PW336778)